Methylglyoxal degradation in Roseateles chitinivorans

Class: Secondary metabolite metabolism. Proteins placed by automatic annotation (unreviewed entries).

Sub-pathway: (R)-lactate from methylglyoxal
Step 2 of 2: hydroxyacylglutathione hydrolase (EC 3.1.2.6). Genes: gloB (CS062_15130, A0A2G9C7K9)
  an S-(2-hydroxyacyl)glutathione + H2O = a 2-hydroxy carboxylate + glutathione + H(+) [RHEA:21864]
